A KEGG organism pathway
Organism: Chelatococcus sp. CO-6 (Prokaryotes > Bacteria > Alphaproteobacteria > Chelatococcus)
Genes are placed on KEGG's reference pathway by orthology. The organism may not use every step.

## Reaction sequence 1
Step 1: L-Aspartate => Iminoaspartate. L-Aspartate + Oxygen <=> Iminoaspartate + Hydrogen peroxide (R00481, EC 1.4.3.16). Catalysed by L-aspartate oxidase: AL346_13295. Alternatively: L-Aspartate + NAD+ <=> Iminoaspartate + NADH + H+ (R07410, EC 1.4.1.21). Catalysed by aspartate dehydrogenase: AL346_20720. Alternatively: L-Aspartate + NADP+ <=> Iminoaspartate + NADPH + H+ (R07407, EC 1.4.1.21). Catalysed by aspartate dehydrogenase: AL346_20720.
Step 2: Iminoaspartate => Quinolinate. Quinolinate + 2 H2O + Orthophosphate <=> Iminoaspartate + Glycerone phosphate (R04292, EC 2.5.1.72). Catalysed by quinolinate synthase: AL346_13300.
Step 3: Quinolinate => Nicotinate D-ribonucleotide. Nicotinate D-ribonucleotide + Diphosphate + CO2 <=> Quinolinate + 5-Phospho-alpha-D-ribose 1-diphosphate (R03348, EC 2.4.2.19). Catalysed by nicotinate-nucleotide pyrophosphorylase (carboxylating): AL346_13290.
Step 4: Nicotinate D-ribonucleotide <=> Deamino-NAD+. ATP + Nicotinate D-ribonucleotide <=> Diphosphate + Deamino-NAD+ (R03005, EC 2.7.7.18). Catalysed by nicotinate-nucleotide adenylyltransferase: AL346_11785.
Step 5: Deamino-NAD+ => NAD+. ATP + Deamino-NAD+ + Ammonia <=> AMP + Diphosphate + NAD+ (R00189, EC 6.3.1.5). Catalysed by NAD+ synthase: AL346_14475.

## Further reactions
- Maleic acid <=> Fumarate (R01087, EC 5.2.1.1). Catalysed by maleate isomerase: AL346_04860.
- Succinate semialdehyde => Succinate. Succinate semialdehyde + NAD+ + H2O <=> Succinate + NADH + H+ (R00713, EC 1.2.1.16). Catalysed by succinate-semialdehyde dehydrogenase / glutarate-semialdehyde dehydrogenase: gabD (AL346_11170), gabD (AL346_22765), gabD (AL346_23075).
- Succinate semialdehyde => Succinate. Succinate semialdehyde + NADP+ + H2O <=> Succinate + NADPH + H+ (R00714, EC 1.2.1.16, 1.2.1.79). Catalysed by succinate-semialdehyde dehydrogenase / glutarate-semialdehyde dehydrogenase: gabD.
- 6-Hydroxynicotinate => 6-Oxo-1,4,5,6-tetrahydronicotinate. 6-Hydroxynicotinate + Reduced ferredoxin <=> 6-Oxo-1,4,5,6-tetrahydronicotinate + Oxidized ferredoxin (R03164, EC 1.3.7.1). Catalysed by 6-hydroxynicotinate reductase: AL346_07270.
- 6-Oxo-1,4,5,6-tetrahydronicotinate => 2-Formylglutarate. 6-Oxo-1,4,5,6-tetrahydronicotinate + 2 H2O <=> 2-Formylglutarate + Ammonia (R07984, EC 3.5.2.18). Catalysed by enamidase: AL346_07315.
- Nicotinate D-ribonucleotide <=> Nicotinate. Nicotinate D-ribonucleotide + Diphosphate + ADP + Orthophosphate <=> Nicotinate + 5-Phospho-alpha-D-ribose 1-diphosphate + ATP + H2O + H+ (R01724, EC 6.3.4.21). Catalysed by nicotinate phosphoribosyltransferase: AL346_07230.
- Nicotinate D-ribonucleotide => Nicotinate D-ribonucleoside. Nicotinate D-ribonucleotide + H2O <=> Nicotinate D-ribonucleoside + Orthophosphate (R03346, EC 3.1.3.5). Catalysed by 5'/3'-nucleotidase: AL346_11375, AL346_19655; 5'-nucleotidase / UDP-sugar diphosphatase: AL346_03415.
- Nicotinate D-ribonucleoside <=> Nicotinate. Nicotinate D-ribonucleoside + Orthophosphate <=> Nicotinate + alpha-D-Ribose 1-phosphate + H+ (R02295, EC 2.4.2.1). Catalysed by purine-nucleoside phosphorylase: AL346_06405.
- Deamino-NAD+ => Nicotinate D-ribonucleotide. Deamino-NAD+ + H2O <=> AMP + Nicotinate D-ribonucleotide (R03004, EC 3.6.1.22, 3.6.1.9). Catalysed by NAD+ diphosphatase: AL346_06045; nucleoside triphosphate diphosphatase: AL346_17990.
- Nicotinamide => Nicotinate. Nicotinamide + H2O <=> Nicotinate + Ammonia (R01268, EC 3.5.1.19). Catalysed by nicotinamidase/pyrazinamidase: AL346_07220.
- NAD+ => Nicotinamide D-ribonucleotide. NAD+ + H2O <=> AMP + Nicotinamide D-ribonucleotide (R00103, EC 3.6.1.22, 3.6.1.9). Catalysed by NAD+ diphosphatase: AL346_06045; nucleoside triphosphate diphosphatase: AL346_17990.
- Nicotinamide D-ribonucleotide <=> NAD+. ATP + Nicotinamide D-ribonucleotide <=> Diphosphate + NAD+ (R00137, EC 2.7.7.18). Catalysed by nicotinate-nucleotide adenylyltransferase: AL346_11785.
- NAD+ => NADP+. ATP + NAD+ <=> ADP + NADP+ (R00104, EC 2.7.1.23). Catalysed by NAD+ kinase: AL346_00720.
- NAD+ => Nicotinamide. NAD+ + Histone N6-acetyl-L-lysine + H2O <=> Nicotinamide + Histone-L-lysine + O-Acetyl-ADP-ribose + H+ (R10633, EC 2.3.1.286). Catalysed by NAD-dependent protein deacetylase/lipoamidase: AL346_18735.
- NAD+ => Nicotinamide. NAD+ + Protein N6-acetyl-L-lysine + H2O <=> Nicotinamide + Protein lysine + O-Acetyl-ADP-ribose + H+ (R10634, EC 2.3.1.286). Catalysed by NAD-dependent protein deacetylase/lipoamidase: AL346_18735.
- NAD+ <=> NADP+. NADPH + NAD+ + H+ <=> NADP+ + NADH + H+ (R13176, EC 7.1.1.1). Catalysed by proton-translocating NAD(P)+ transhydrogenase subunit alpha: AL346_03235, AL346_03240; proton-translocating NAD(P)+ transhydrogenase subunit beta: AL346_03230.
- Nicotinamide D-ribonucleotide => Nicotinate D-ribonucleotide. Nicotinamide D-ribonucleotide + H2O <=> Nicotinate D-ribonucleotide + Ammonia (R02322, EC 3.5.1.42). Catalysed by nicotinamide-nucleotide amidase: AL346_17945.
- Nicotinamide D-ribonucleotide => Nicotinamide-beta-riboside. Nicotinamide D-ribonucleotide + H2O <=> Nicotinamide-beta-riboside + Orthophosphate (R02323, EC 3.1.3.5). Catalysed by 5'/3'-nucleotidase: AL346_11375, AL346_19655; 5'-nucleotidase / UDP-sugar diphosphatase: AL346_03415.
- Nicotinamide-beta-riboside <=> Nicotinamide. Nicotinamide-beta-riboside + Orthophosphate <=> Nicotinamide + alpha-D-Ribose 1-phosphate (R02294, EC 2.4.2.1). Catalysed by purine-nucleoside phosphorylase: AL346_06405.

The pathway described above: Nicotinate and nicotinamide metabolism - Chelatococcus sp. CO-6
KEGG pathway chel00760
Class: Metabolism > Metabolism of cofactors and vitamins

## Modules complete in this genome
- NAD biosynthesis, aspartate => quinolinate => NAD (M00115)
